Organism: Pseudobdellovibrio exovorus JSS, genome GCF_000348725.1 (Bdellovibrionota); 2 of 10 orthologous groups of one pathway present.

- MetC, Cystathionine gamma-synthase (COG0626; EC 2.5.1.48): A11Q_RS09465 (WP_015470588.1, 423 aa), A11Q_RS12585 (WP_015471204.1, 389 aa)
  O-succinyl-L-homoserine + L-cysteine = L,L-cystathionine + succinate + H(+)
- MetK, S-adenosylmethionine synthetase (COG0192; EC 2.5.1.6): A11Q_RS03710 (WP_275401413.1, 391 aa)
  L-methionine + ATP + H2O = S-adenosyl-L-methionine + phosphate + diphosphate
Not found in this genome: ThrA (COG0460), MetA (COG1897), MET2 (COG2021), MET17 (COG2873), MetE (COG0620), MetH1 (COG0646), MetH2 (COG1410), MetK2 (COG1812)

Pathway or system: Methionine biosynthesis.
